One subsystem of Corynebacterium-Pseudopelargi (paromita98/RECONSTRUCTION-OF-GENOME-SCALE-METABOLIC-MODEL), a genome-scale metabolic model of Corynebacterium pseudopelargi: 26 reactions and 2 genes.

reaction | equation | compartment | EC | gene rule | PMID
Glycerol:NAD+ oxidoreductase | NAD + Glycerol <-> H+ + NADH + D-Glyceraldehyde | cytosol | 1.1.1.21, 1.1.1.139 | NZ_CP033898_1_1696358_1695549 | -
Glycerol:NADP+ oxidoreductase | NADP + Glycerol <-> H+ + NADPH + D-Glyceraldehyde | cytosol | 1.1.1.21, 1.1.1.139 | NZ_CP033898_1_1696358_1695549 | -
Xylitol:NADP+ oxidoreductase | NADP + Xylitol <-> H+ + NADPH + Xylose | cytosol | 1.1.1.21, 1.1.1.139 | NZ_CP033898_1_1696358_1695549 | -
L-Arabitol:NAD+ 1-oxidoreductase | NAD + L-Lyxitol <-> H+ + NADH + L-Arabinose | cytosol | 1.1.1.21, 1.1.1.139 | NZ_CP033898_1_1696358_1695549 | -
L-Arabitol:NADP+ 1-oxidoreductase | NADP + L-Lyxitol <-> H+ + NADPH + L-Arabinose | cytosol | 1.1.1.21, 1.1.1.139 | NZ_CP033898_1_1696358_1695549 | -
D-Glucitol:NADP+ 1-oxidoreductase | NADP + Sorbitol <-> H+ + D-Glucose + NADPH | cytosol | 1.1.1.21, 1.1.1.139 | NZ_CP033898_1_1696358_1695549 | -
Propane-1,2-diol:NAD+ 1-oxidoreductase | NADP + 1,2-Propanediol <-> H+ + NADPH + Lactaldehyde | cytosol | 1.1.1.21, 1.1.1.139 | NZ_CP033898_1_1696358_1695549 | -
Lactaldehyde:NAD+ 1-oxidoreductase | NAD + Lactaldehyde <-> H+ + NADH + 2-Oxopropanal | cytosol | 1.1.1.21, 1.1.1.139 | NZ_CP033898_1_1696358_1695549 | -
(R)-Lactaldehyde:NAD+ oxidoreductase | NAD + D-Lactaldehyde <-> H+ + NADH + 2-Oxopropanal | cytosol | 1.1.1.78 | NZ_CP033898_1_1696349_1695564 | -
Lactaldehyde:NAD+ 1-oxidoreductase | NAD + L-Lactaldehyde <-> H+ + NADH + 2-Oxopropanal | cytosol | 1.1.1.21, 1.1.1.139 | NZ_CP033898_1_1696358_1695549 | -
Alditol:NAD+ 1-oxidoreductase | NAD + Alditol <-> H+ + NADH + Aldose | cytosol | 1.1.1.21, 1.1.1.139 | NZ_CP033898_1_1696358_1695549 | -
Alditol:NADP+ 1-oxidoreductase | NADP + Alditol <-> H+ + NADPH + Aldose | cytosol | 1.1.1.21, 1.1.1.139 | NZ_CP033898_1_1696358_1695549 | -
galactitol:NAD+ 1-oxidoreductase | H+ + NADH + Galactose <-> NAD + Dulcose | cytosol | 1.1.1.21, 1.1.1.139 | NZ_CP033898_1_1696358_1695549 | -
galactitol:NADP+ 1-oxidoreductase | H+ + NADPH + Galactose <-> NADP + Dulcose | cytosol | 1.1.1.21, 1.1.1.139 | NZ_CP033898_1_1696358_1695549 | -
galactitol:NAD+ 1-oxidoreductase | H+ + NADH + beta D-Galactose <-> NAD + Dulcose | cytosol | 1.1.1.21, 1.1.1.139 | NZ_CP033898_1_1696358_1695549 | -
galactitol:NAD+ 1-oxidoreductase | H+ + NADH + alpha-D-Galactose <-> NAD + Dulcose | cytosol | 1.1.1.21, 1.1.1.139 | NZ_CP033898_1_1696358_1695549 | -
galactitol:NADP+ 1-oxidoreductase | H+ + NADPH + beta D-Galactose <-> NADP + Dulcose | cytosol | 1.1.1.21, 1.1.1.139 | NZ_CP033898_1_1696358_1695549 | -
galactitol:NADP+ 1-oxidoreductase | H+ + NADPH + alpha-D-Galactose <-> NADP + Dulcose | cytosol | 1.1.1.21, 1.1.1.139 | NZ_CP033898_1_1696358_1695549 | -
xylitol:NADP+ oxidoreductase | NADP + Xylitol <-> H+ + NADPH + alpha-D-Xylose | cytosol | 1.1.1.21, 1.1.1.139 | NZ_CP033898_1_1696358_1695549 | -
xylitol:NADP+ oxidoreductase | NADP + Xylitol <-> H+ + NADPH + beta-D-Xylose | cytosol | 1.1.1.21, 1.1.1.139 | NZ_CP033898_1_1696358_1695549 | -
L-Arabitol:NAD+ 1-oxidoreductase | NAD + L-Lyxitol <-> H+ + NADH + beta-L-Arabinose | cytosol | 1.1.1.21, 1.1.1.139 | NZ_CP033898_1_1696358_1695549 | -
L-Arabitol:NADP+ 1-oxidoreductase | NADP + L-Lyxitol <-> H+ + NADPH + beta-L-Arabinose | cytosol | 1.1.1.21, 1.1.1.139 | NZ_CP033898_1_1696358_1695549 | -
L-Arabitol:NAD+ 1-oxidoreductase | NAD + L-Lyxitol <-> H+ + NADH + alpha-L-Arabinose | cytosol | 1.1.1.21, 1.1.1.139 | NZ_CP033898_1_1696358_1695549 | -
L-Arabitol:NADP+ 1-oxidoreductase | NADP + L-Lyxitol <-> H+ + NADPH + alpha-L-Arabinose | cytosol | 1.1.1.21, 1.1.1.139 | NZ_CP033898_1_1696358_1695549 | -
Propane-1,2-diol:NAD+ 1-oxidoreductase | NADP + (2S)-propane-1,2-diol <-> H+ + NADPH + L-Lactaldehyde | cytosol | 1.1.1.21, 1.1.1.139 | NZ_CP033898_1_1696358_1695549 | -
Propane-1,2-diol:NAD+ 1-oxidoreductase | NADP + (R)-1,2-Propanediol <-> H+ + NADPH + D-Lactaldehyde | cytosol | 1.1.1.21, 1.1.1.139 | NZ_CP033898_1_1696358_1695549 | -

Subsystem: D-galactose degradation IV